# Cell wall organisation > pectin > rhamnogalacturonan I > modification and degradation

Organism: Capsicum annuum
Source: MapMan bin assignment (PLAZA 5.0)

Cell wall organisation > pectin > rhamnogalacturonan I > modification and degradation > rhamnogalacturonan-I galactose oxidase (RUBY) (4):
CAN.G1271.1, CAN.G1271.2, CAN.G1271.3, CAN.G847.12

Cell wall organisation > pectin > rhamnogalacturonan I > modification and degradation > rhamnogalacturonan-I O-acetyltransferase (TBL) (3):
CAN.G69.24, CAN.G1682.21, CAN.G242.10

Cell wall organisation > pectin > rhamnogalacturonan I > modification and degradation > beta-galactosidase (BGAL) (15):
- CAN.G12.16
- CAN.G1241.22
- CAN.G1389.15
- CAN.G1544.13
- CAN.G1565.10
- CAN.G206.111
- CAN.G358.21
- CAN.G417.6
- CAN.G490.19
- CAN.G5043.1
- CAN.G588.71
- CAN.G631.14
- CAN.G635.3
- CAN.G825.37
- CAN.G851.35

Cell wall organisation > pectin > rhamnogalacturonan I > modification and degradation > alpha-L-arabinofuranosidase activities (12):
CAN.G1061.23, CAN.G128.102, CAN.G362.47, CAN.G409.4, CAN.G517.3, CAN.G517.4, CAN.G517.5, CAN.G517.8, CAN.G523.94, CAN.G619.30, CAN.G959.32, CAN.G959.33

Cell wall organisation > pectin > rhamnogalacturonan I > modification and degradation > glycosyltransferase (MUCI70) (3):
- CAN.G1164.39
- CAN.G162.61
- CAN.G289.49

Identifier: 21.3.2.2
Parent bin: Cell wall organisation > pectin > rhamnogalacturonan I
Child terms with annotated genes: Cell wall organisation > pectin > rhamnogalacturonan I > modification and degradation > rhamnogalacturonan-I galactose oxidase (RUBY) (4); Cell wall organisation > pectin > rhamnogalacturonan I > modification and degradation > rhamnogalacturonan-I O-acetyltransferase (TBL) (3); Cell wall organisation > pectin > rhamnogalacturonan I > modification and degradation > beta-galactosidase (BGAL) (15); Cell wall organisation > pectin > rhamnogalacturonan I > modification and degradation > alpha-L-arabinofuranosidase activities (12); Cell wall organisation > pectin > rhamnogalacturonan I > modification and degradation > glycosyltransferase (MUCI70) (3)
